CTP biosynthesis via de novo pathway in Oryzicola mucosus

Class: Pyrimidine metabolism. Proteins placed by automatic annotation (unreviewed entries).

Sub-pathway: UDP from UMP (UMPK route)
Step 1 of 1: UMP kinase (EC 2.7.4.22). Genes: pyrH (ICI42_16745, A0A8J6PXS5)
  UMP + ATP = UDP + ADP [RHEA:24400]

Sub-pathway: CTP from UDP
Step 2 of 2: CTP synthase (glutamine hydrolyzing) (EC 6.3.4.2). Genes: pyrG (ICI42_16550, A0A8J6PWN4)
  UTP + L-glutamine + ATP + H2O = CTP + L-glutamate + ADP + phosphate + 2 H(+) [RHEA:26426]
  UTP + NH4(+) + ATP = CTP + ADP + phosphate + 2 H(+) [RHEA:16597]
  L-glutamine + H2O = L-glutamate + NH4(+) [RHEA:15889]
